Malonyl-CoA biosynthesis in Sphingomonas desiccabilis

Class: Lipid metabolism. Proteins placed by automatic annotation (unreviewed entries).

Sub-pathway: malonyl-CoA from acetyl-CoA
Step 1 of 1: biotin carboxylase (EC 6.3.4.14). Genes: accC (EO081_16425, A0A4Q2IPF4)
  N(6)-biotinyl-L-lysyl-[protein] + hydrogencarbonate + ATP = N(6)-carboxybiotinyl-L-lysyl-[protein] + ADP + phosphate + H(+) [RHEA:13501]
Step 1 of 1: acetyl-CoA carboxytransferase (EC 2.1.3.15). Genes: accA (EO081_03600, A0A4V1QPR9), accD (EO081_05045, A0A4V1QPU5)
  N(6)-carboxybiotinyl-L-lysyl-[protein] + acetyl-CoA = N(6)-biotinyl-L-lysyl-[protein] + malonyl-CoA [RHEA:54728]
